MapMan bin: Protein biosynthesis > organelle machinery > mitochondrial ribosome biogenesis > large ribosomal subunit proteome > component uL24m
Species: Glycine max
Database: MapMan bin assignment (MapMan store resource 533)
Identifier: 17.6.1.2.22
Parent bin: Protein biosynthesis > organelle machinery > mitochondrial ribosome biogenesis > large ribosomal subunit proteome

Genes assigned to this bin (4):
- LOC100789294 (50S ribosomal protein L24)
- LOC100305917 (KOW RNA-binding domain-containing protein)
- LOC100499816 (uncharacterized LOC100499816)
- glyma.18g116100
